Carbohydrate-active enzymes of one genome, by CAZy family (locus or protein name [GenBank protein]).
Glycoside Hydrolases (GH) in 39 proteins; GlycosylTransferases (GT) in 48 proteins; Polysaccharide Lyases (PL) in 2 proteins; Carbohydrate Esterases (CE) in 12 proteins; Auxiliary Activitys (AA) in 3 proteins; Carbohydrate-Binding Modules (CBM) in 19 proteins

GH1
  PJW02_11510 [WCH13145.1]
  PJW02_30815 [WCH14143.1]
GH4
  PJW02_03740 (CelF) [WCH11706.1]
GH5
  PJW02_12735 [WCH13370.1]
GH8
  PJW02_14985 [WCH08759.1]
GH13
  PJW02_00280 (TreC) [WCH11123.1]
  PJW02_10230 (MalL) [WCH12898.1]
  PJW02_13025 (AmyS) [WCH13422.1]
  PJW02_24405 [WCH10494.1]
GH13+CBM20
  PJW02_29390 [WCH14246.1]
GH18
  PJW02_11685 [WCH13178.1]
GH18+CE4+GT2
  PJW02_13290 [WCH13470.1]
GH23
  PJW02_17840 (fragment) [WCH09266.1]
  PJW02_28995 (fragment) [WCH13867.1]
  PJW02_28985 (fragment) [WCH13865.1]
  PJW02_30370 [WCH14063.1]
  PJW02_21900 [WCH10017.1]
GH25
  PJW02_15755 [WCH08889.1]
  PJW02_27370 [WCH11028.1]
  PJW02_11885 [WCH13213.1]
  PJW02_18725 [WCH09430.1]
GH73
  PJW02_14035 [WCH08590.1]
  PJW02_32550 [WCH14605.1]
  PJW02_26240 [WCH10833.1]
  PJW02_27820 [WCH13771.1]
  PJW02_30230 [WCH14037.1]
GH113
  PJW02_17725 [WCH09248.1]
GH126
  PJW02_03680 [WCH11694.1]
GH170
  PJW02_26510 [WCH10883.1]
  PJW02_26660 [WCH10913.1]
  PJW02_26690 [WCH10919.1]
GHnc
  PJW02_20755 [WCH09804.1]
  PJW02_31800 [WCH14551.1]
  PJW02_31295 [WCH14436.1]
GT1
  PJW02_14765 [WCH08718.1]
  PJW02_15620 [WCH08864.1]
  PJW02_19910 [WCH09651.1]
GT2
  PJW02_02605 [WCH11490.1]
  PJW02_24160 [WCH10446.1]
  PJW02_13275 [WCH13467.1]
  PJW02_02590 [WCH11487.1]
  PJW02_22265 [WCH10086.1]
  PJW02_24140 [WCH10442.1]
  PJW02_03450 [WCH11648.1]
  PJW02_03435 [WCH11645.1]
  PJW02_18935 [WCH09470.1]
  PJW02_02620 [WCH11493.1]
  PJW02_03600 [WCH11678.1]
  PJW02_03455 [WCH11649.1]
GT2+GT2
  PJW02_16720 [WCH09067.1]
  PJW02_16715 [WCH09066.1]
  PJW02_16690 [WCH09062.1]
  PJW02_16710 [WCH13672.1]
  PJW02_20890 [WCH09830.1]
GT4
  PJW02_22260 [WCH10085.1]
  PJW02_22540 (BshA) [WCH10137.1]
  PJW02_02650 [WCH11499.1]
  PJW02_03445 [WCH11647.1]
  PJW02_06445 [WCH12182.1]
GT5
  PJW02_05885 (GlgA) [WCH12078.1]
GT26
  PJW02_15990 [WCH08934.1]
  PJW02_02655 [WCH11500.1]
GT28
  PJW02_10760 (MurG) [WCH13641.1]
  PJW02_11570 [WCH13156.1]
  PJW02_08965 (MurG) [WCH12663.1]
GT35
  PJW02_05890 (GlgP) [WCH12079.1]
GT51
  PJW02_18655 [WCH09416.1]
  PJW02_22470 [WCH10123.1]
  PJW02_25160 [WCH10640.1]
  PJW02_00745 [WCH11211.1]
  PJW02_22950 [WCH10216.1]
  PJW02_02875 [WCH11543.1]
GT102
  PJW02_18930 [WCH09469.1]
GT119
  PJW02_14165 [WCH08612.1]
  PJW02_09445 [WCH12752.1]
  PJW02_24165 [WCH10447.1]
  PJW02_10755 (SpovE) [WCH12999.1]
  PJW02_25290 [WCH10666.1]
  PJW02_10570 [WCH12965.1]
GT121
  PJW02_22270 [WCH10087.1]
GTnc+GTnc
  PJW02_12800 [WCH13382.1]
PL9
  PJW02_17800 (fragment) [WCH09259.1]
  PJW02_30035 [WCH14359.1]
CE4
  PJW02_17450 [WCH09196.1]
  PJW02_14055 [WCH08594.1]
  PJW02_16330 [WCH08998.1]
  PJW02_20800 [WCH09812.1]
  PJW02_03765 [WCH11711.1]
  PJW02_20730 [WCH09799.1]
  PJW02_12230 (PdaB) [WCH13276.1]
  PJW02_01410 (PdaB) [WCH11292.1]
  PJW02_11290 [WCH13102.1]
CE9
  PJW02_09965 (NagA) [WCH13634.1]
CE14
  PJW02_22545 (Bshb1) [WCH10138.1]
AA10
  PJW02_15780 [WCH08894.1]
AA10+CBM5
  PJW02_15615 [WCH08863.1]
  PJW02_12865 [WCH13391.1]
CBM5
  PJW02_12740 [WCH13371.1]
CBM13
  PJW02_30800 [WCH14140.1]
CBM16
  PJW02_04440 [WCH11832.1]
CBM34+GH13
  PJW02_10235 [WCH12899.1]
CBM41+CBM48+GH13
  PJW02_15275 (PulA) [WCH08805.1]
CBM48+GH13
  PJW02_05870 (GlgB) [WCH12075.1]
CBM50
  PJW02_07940 (SpoviD) [WCH12466.1]
  PJW02_22830 [WCH10193.1]
  PJW02_08100 (ExsA) [WCH12498.1]
  PJW02_22795 [WCH10187.1]
CBM50+CBM50
  PJW02_11495 [WCH13142.1]
CBM50+CBM50+GH18
  PJW02_12285 [WCH13285.1]
CBM68+CBM48+GH13
  PJW02_06725 (PulA) [WCH12237.1]
CBM92
  PJW02_12755 [WCH13374.1]

Name of this entry: Bacillus thuringiensis Lip.